Fructose and mannose metabolism - Anaplasma phagocytophilum HZ
KEGG pathway aph00051
Organism: Anaplasma phagocytophilum HZ (Prokaryotes > Bacteria > Alphaproteobacteria > Anaplasma)
Projected from a reference pathway through KEGG orthologs, so not all of it need apply to this organism.
Class: Metabolism > Carbohydrate metabolism

Reactions
D-Fructose 1,6-bisphosphate => D-Fructose 6-phosphate. D-Fructose 1,6-bisphosphate + H2O <=> D-Fructose 6-phosphate + Orthophosphate (R00762, EC 3.1.3.11). Catalysed by fructose-1,6-bisphosphatase II: glpX (APH_0222).
D-Fructose 1,6-bisphosphate <=> D-Glyceraldehyde 3-phosphate. D-Fructose 1,6-bisphosphate <=> Glycerone phosphate + D-Glyceraldehyde 3-phosphate (R01068, EC 4.1.2.13). Catalysed by fructose-bisphosphate aldolase, class I: fba (APH_1258).
D-Glyceraldehyde 3-phosphate <=> Glycerone phosphate (R01015, EC 5.3.1.1). Catalysed by triosephosphate isomerase (TIM): tpiA (APH_0624).
D-Fructose 1-phosphate <=> Glycerone phosphate + D-Glyceraldehyde (R02568, EC 4.1.2.13). Catalysed by fructose-bisphosphate aldolase, class I: fba.
D-Allose 6-phosphate <=> D-Allulose 6-phosphate (R09030, EC 5.3.1.6). Catalysed by ribose 5-phosphate isomerase B: rpiB (APH_0642).
